UDP-alpha-D-xylose biosynthesis in Salinibacter ruber DSM 13855

Class: Nucleotide-sugar biosynthesis. Proteins placed by automatic annotation (unreviewed entries).

Other members. Genes: SRU_2708 (Q2RZ31), SRU_0597 (Q2S4Z1)
